A KEGG organism pathway
Organism: Candidatus Kinetoplastidibacterium galati (Prokaryotes > Bacteria > Betaproteobacteria > Kinetoplastidibacterium)
Derived from the reference map by orthology, which does not show that the pathway is active here.

## Genes
  ST1E_0973: preprotein translocase subunit SecA [K03070; EC 7.4.2.8]
  ST1E_0069: preprotein translocase subunit SecB [K03071]
  ST1E_0381: preprotein translocase subunit SecD [K03072]
  ST1E_0206: preprotein translocase, SecE subunit [K03073]
  ST1E_0378: preprotein translocase subunit SecF [K03074]
  ST1E_0887: preprotein translocase subunit SecG [K03075]
  ST1E_0169: preprotein translocase subunit SecY [K03076]
  ST1E_0330: signal recognition particle subunit SRP54 [K03106; EC 3.6.5.4]
  ST1E_0569: fused signal recognition particle receptor [K03110]
  ST1E_0382: preprotein translocase subunit YajC [K03210]
  ST1E_0219: preprotein translocase subunit YidC [K03217]

This pathway is Bacterial secretion system - Candidatus Kinetoplastidibacterium galati.
KEGG pathway kga03070
Class: Environmental Information Processing > Membrane transport
